Organism: Bradyrhizobium neotropicale. Proteins placed by automatic annotation (unreviewed entries).

Member: ribonucleoside-diphosphate reductase (EC 1.17.4.1). Genes: AXW67_36200 (A0A176ZG45), AXW67_36205 (A0A176ZG52)
  a 2'-deoxyribonucleoside 5'-diphosphate + [thioredoxin]-disulfide + H2O = a ribonucleoside 5'-diphosphate + [thioredoxin]-dithiol [RHEA:23252]

Pathway: DNA replication (genetic information processing) in Bradyrhizobium neotropicale.
